Biosynthesis of various plant secondary metabolites - Bacteroides faecis
KEGG pathway bfe00999
Organism: Bacteroides faecis (Prokaryotes > Bacteria > Bacteroidota > Bacteroides)
Projected from a reference pathway through KEGG orthologs, so not all of it need apply to this organism.
Only part of this genome's gene assignments is listed here.
Class: Metabolism > Biosynthesis of other secondary metabolites

Reactions:
* L-Methionine => S-Adenosyl-L-methionine. Orthophosphate + Diphosphate + S-Adenosyl-L-methionine <=> ATP + L-Methionine + H2O (R00177, EC 2.5.1.6). Catalysed by S-adenosylmethionine synthetase: metK (K6V30_04655).
* cis-beta-D-Glucosyl-2-hydroxycinnamate => cis-2-Hydroxycinnamate. cis-beta-D-Glucosyl-2-hydroxycinnamate + H2O <=> cis-2-Hydroxycinnamate + D-Glucose (R04998, EC 3.2.1.21). Catalysed by beta-glucosidase: K6V30_03740, K6V30_04365, K6V30_04425, K6V30_05125, bglX (K6V30_06310), K6V30_10525, K6V30_12540, bglX (K6V30_23105).
